One subsystem of AGORA2 Klebsiella oxytoca ERR2221287, a genome-scale metabolic model of Klebsiella oxytoca ERR2221287, version 2.01: 23 reactions and 20 genes.
Reactions are grouped by the subsystem they have in other AGORA2 strains.

reaction | equation | compartment | EC | gene rule | PMID
Carbamoyl-Phosphate Synthase (Glutamine-Hydrolysing) | 2 ATP + L-glutamine + Water + Bicarbonate -> 2 ADP + Carbamoyl phosphate + L-glutamate + 2 proton + hydrogenphosphate | cytoplasm | 6.3.5.5 | ERR2221287.contigs.RAST.CDS.1474 and ERR2221287.contigs.RAST.CDS.1473 | -
aspartate carbamoyltransferase | L-aspartate + Carbamoyl phosphate -> N-Carbamoyl-L-aspartate + proton + hydrogenphosphate | cytoplasm | 2.1.3.2 | ERR2221287.contigs.RAST.CDS.3486 or ERR2221287.contigs.RAST.CDS.3485 | -
Dihydroorotase | (S)-dihydroorotate + Water <-> N-Carbamoyl-L-aspartate + proton | cytoplasm | 3.5.2.3 | ERR2221287.contigs.RAST.CDS.575 | -
CTP Synthase (Glutamine) | ATP + L-glutamine + Water + UTP -> ADP + CTP + L-glutamate + 2 proton + hydrogenphosphate | cytoplasm | 6.3.4.2 | ERR2221287.contigs.RAST.CDS.3701 or ERR2221287.contigs.RAST.CDS.3133 | -
dihydoorotic acid dehydrogenase (quinone8) | (S)-dihydroorotate + Ubiquinone-8 -> Orotate + Ubiquinol-8 | cytoplasm | 1.3.5.2 | ERR2221287.contigs.RAST.CDS.376 | -
Orotidine-5-phosphate pyrophosphate phosphoribosyltransferase | Orotate + 5-Phospho-alpha-D-ribose 1-diphosphate -> Orotidine 5-phosphate + Diphosphate | cytoplasm | 2.4.2.10 | ERR2221287.contigs.RAST.CDS.5545 | -
Orotidine-5-Phosphate Decarboxylase | proton + Orotidine 5-phosphate -> Carbon dioxide + UMP | cytoplasm | 4.1.1.23 | ERR2221287.contigs.RAST.CDS.3027 | -
dihydroorotic acid (menaquinone-8) | (S)-dihydroorotate + Menaquinone 8 -> Menaquinol 8 + Orotate | cytoplasm | 1.3.5.2 | ERR2221287.contigs.RAST.CDS.376 | -
Uridine Kinase (ATP:Uridine) | ATP + Uridine -> ADP + proton + UMP | cytoplasm | 2.7.1.213, 2.7.1.48 | ERR2221287.contigs.RAST.CDS.2075 | -
cytidine kinase (dCTP:Cytidine) | Cytidine + dCTP -> CMP + dCDP + proton | cytoplasm | 2.7.1.48 | ERR2221287.contigs.RAST.CDS.2075 | -
cytidine kinase (dUTP:Cytidine) | Cytidine + dUTP -> CMP + dUDP + proton | cytoplasm | 2.7.1.48 | ERR2221287.contigs.RAST.CDS.2075 | -
cytidine kinase (dATP:Cytidine) | Cytidine + dATP -> CMP + dADP + proton | cytoplasm | 2.7.1.48 | ERR2221287.contigs.RAST.CDS.2075 | -
cytidine kinase (dGTP:Cytidine) | Cytidine + dGTP -> CMP + dGDP + proton | cytoplasm | 2.7.1.48 | ERR2221287.contigs.RAST.CDS.2075 | -
cytidine kinase (dTTP:Cytidine) | Cytidine + dTTP -> CMP + dTDP + proton | cytoplasm | 2.7.1.48 | ERR2221287.contigs.RAST.CDS.2075 | -
uridine kinase (GTP:Uridine) | GTP + Uridine -> GDP + proton + UMP | cytoplasm | 2.7.1.48 | ERR2221287.contigs.RAST.CDS.2075 | -
uridine kinase (ITP:Uridine) | ITP(3-) + Uridine -> proton + IDP(3-) + UMP | cytoplasm | 2.7.1.48 | ERR2221287.contigs.RAST.CDS.2075 | -
uridine kinase (UTP:Uridine) | Uridine + UTP -> proton + UDP + UMP | cytoplasm | 2.7.1.48 | ERR2221287.contigs.RAST.CDS.2075 | -
uridine kinase (dCTP:Uridine) | dCTP + Uridine -> dCDP + proton + UMP | cytoplasm | 2.7.1.48 | ERR2221287.contigs.RAST.CDS.2075 | -
uridine kinase (dUTP:Uridine) | dUTP + Uridine -> dUDP + proton + UMP | cytoplasm | 2.7.1.48 | ERR2221287.contigs.RAST.CDS.2075 | -
uridine kinase (dATP:Uridine) | dATP + Uridine -> dADP + proton + UMP | cytoplasm | 2.7.1.48 | ERR2221287.contigs.RAST.CDS.2075 | -
uridine kinase (dGTP:Uridine) | dGTP + Uridine -> dGDP + proton + UMP | cytoplasm | 2.7.1.48 | ERR2221287.contigs.RAST.CDS.2075 | -
uridine kinase (dTTP:Uridine) | dTTP + Uridine -> dTDP + proton + UMP | cytoplasm | 2.7.1.48 | ERR2221287.contigs.RAST.CDS.2075 | -
yUMP synthetase | alpha-D-Ribose 5-phosphate + uracil <-> Water + Pseudouridine 5-phosphate | cytoplasm | 4.2.1.70 | (ERR2221287.contigs.RAST.CDS.4388 and ERR2221287.contigs.RAST.CDS.1058) or (ERR2221287.contigs.RAST.CDS.220 and ERR2221287.contigs.RAST.CDS.587 and ERR2221287.contigs.RAST.CDS.3044 and (ERR2221287.contigs.RAST.CDS.3947 or ERR2221287.contigs.RAST.CDS.1493) and ERR2221287.contigs.RAST.CDS.3154 and ERR2221287.contigs.RAST.CDS.2208) | -

Genes: ERR2221287.contigs.RAST.CDS.3486, ERR2221287.contigs.RAST.CDS.3485, ERR2221287.contigs.RAST.CDS.1474, ERR2221287.contigs.RAST.CDS.1473, ERR2221287.contigs.RAST.CDS.3701, ERR2221287.contigs.RAST.CDS.3133, ERR2221287.contigs.RAST.CDS.376, ERR2221287.contigs.RAST.CDS.575, ERR2221287.contigs.RAST.CDS.3027, ERR2221287.contigs.RAST.CDS.5545, ERR2221287.contigs.RAST.CDS.2075, ERR2221287.contigs.RAST.CDS.4388, ERR2221287.contigs.RAST.CDS.1058, ERR2221287.contigs.RAST.CDS.220, ERR2221287.contigs.RAST.CDS.587, ERR2221287.contigs.RAST.CDS.3044, ERR2221287.contigs.RAST.CDS.3947, ERR2221287.contigs.RAST.CDS.1493, ERR2221287.contigs.RAST.CDS.3154, ERR2221287.contigs.RAST.CDS.2208

Subsystem: Pyrimidine synthesis